Organism: Krasilnikovia cinnamomea. Proteins placed by automatic annotation (unreviewed entries).

Sub-pathway: L-alanine and anthranilate from L-kynurenine
Step 1 of 1: kynureninase (EC 3.7.1.3). Genes: kynU (EV385_0981, A0A4Q7ZGQ9)
  3-hydroxy-L-kynurenine + H2O = 3-hydroxyanthranilate + L-alanine + H(+) [RHEA:25143]
  L-kynurenine + H2O = anthranilate + L-alanine + H(+) [RHEA:16813]

Pathway: L-kynurenine degradation (amino-acid degradation) in Krasilnikovia cinnamomea.
